AMP biosynthesis via de novo pathway in Parasphingorhabdus halotolerans

Class: Purine metabolism. Proteins placed by automatic annotation (unreviewed entries).

Sub-pathway: AMP from IMP
Step 1 of 2: adenylosuccinate synthase (EC 6.3.4.4). Genes: purA (HF685_09795, A0A6H2DNJ9)
  IMP + L-aspartate + GTP = N(6)-(1,2-dicarboxyethyl)-AMP + GDP + phosphate + 2 H(+) [RHEA:15753]
Step 2 of 2: adenylosuccinate lyase (EC 4.3.2.2). Genes: HF685_00470 (A0A6H2DJP4)
  (2S)-2-[5-amino-1-(5-phospho-beta-D-ribosyl)imidazole-4-carboxamido]succinate = 5-amino-1-(5-phospho-beta-D-ribosyl)imidazole-4-carboxamide + fumarate [RHEA:23920]
  N(6)-(1,2-dicarboxyethyl)-AMP = fumarate + AMP [RHEA:16853]
